L-kynurenine degradation in Corythaixoides concolor

Class: Amino-acid degradation. Proteins placed by automatic annotation (unreviewed entries).

Sub-pathway: kynurenate from L-kynurenine
Step 1 of 2: kynurenine--oxoglutarate transaminase (EC 2.6.1.7); cysteine-S-conjugate beta-lyase (EC 4.4.1.13); kynurenine--glyoxylate transaminase (EC 2.6.1.63). Genes: Kyat3 (CORCON_R03085, A0A7L0F300)
  L-kynurenine + 2-oxoglutarate = kynurenate + L-glutamate + H2O [RHEA:65560]
  an S-substituted L-cysteine + H2O = a thiol + pyruvate + NH4(+) [RHEA:18121]
  L-kynurenine + glyoxylate = kynurenate + glycine + H2O [RHEA:65896]
  3-hydroxy-L-kynurenine + glyoxylate = xanthurenate + glycine + H2O [RHEA:65900]
